Mycoplasmoides pneumoniae 85084
===============================

Carbohydrate-active enzymes of this genome, by CAZy family (locus or protein name [GenBank protein]).
Taxonomy ID: 1263762
Lineage: cellular organisms; Bacteria; Bacillati; Mycoplasmatota; Mycoplasmoidales; Mycoplasmoidaceae; Mycoplasmoides; Mycoplasmoides pneumoniae
GlycosylTransferases (GT) in 3 proteins

GT2 (3): F537_02755 [ALA34583.1]; F537_00155 [ALA34130.1]; F537_00415 [ALA34179.1]